Organism: Psychroflexus aurantiacus. Proteins placed by automatic annotation (unreviewed entries).

Sub-pathway: nicotinate D-ribonucleotide from nicotinate
Step 1 of 1: nicotinate phosphoribosyltransferase (EC 6.3.4.21). Genes: G3567_10195 (A0A6B3R2K7)
  5-phospho-alpha-D-ribose 1-diphosphate + nicotinate + ATP + H2O = nicotinate beta-D-ribonucleotide + ADP + phosphate + diphosphate [RHEA:36163]

Sub-pathway: quinolinate from L-kynurenine
Step 2 of 3: kynureninase (EC 3.7.1.3). Genes: kynU (G3567_05510, A0A6B3QZJ2)
  L-kynurenine + H2O = anthranilate + L-alanine + H(+) [RHEA:16813]
  3-hydroxy-L-kynurenine + H2O = 3-hydroxyanthranilate + L-alanine + H(+) [RHEA:25143]
Step 3 of 3: 3-hydroxyanthranilate 3,4-dioxygenase (EC 1.13.11.6). Genes: nbaC (G3567_01685, A0A6B3QXI6)
  3-hydroxyanthranilate + O2 = (2Z,4Z)-2-amino-3-carboxymuconate 6-semialdehyde [RHEA:17953]

Sub-pathway: nicotinate D-ribonucleotide from quinolinate
Step 1 of 1: nicotinate-nucleotide diphosphorylase (carboxylating) (EC 2.4.2.19). Genes: nadC (G3567_03650, A0A6B3QY99)
  nicotinate beta-D-ribonucleotide + CO2 + diphosphate = quinolinate + 5-phospho-alpha-D-ribose 1-diphosphate + 2 H(+) [RHEA:12733]

Sub-pathway: deamido-NAD(+) from nicotinate D-ribonucleotide
Step 1 of 1: nicotinate-nucleotide adenylyltransferase (EC 2.7.7.18). Genes: nadD (G3567_01405, A0A6B3R4J1)
  nicotinate beta-D-ribonucleotide + ATP + H(+) = deamido-NAD(+) + diphosphate [RHEA:22860]

Sub-pathway: NAD(+) from deamido-NAD(+) (ammonia route)
Step 1 of 1: NAD(+) synthase (EC 6.3.1.5). Genes: nadE (G3567_06345, A0A6B3R3P8)
  deamido-NAD(+) + NH4(+) + ATP = AMP + diphosphate + NAD(+) + H(+) [RHEA:21188]

Not placed at a step:
Other members. Genes: nadA (G3567_06040, A0A6B3R2J0)

Pathway: NAD(+) biosynthesis (cofactor biosynthesis) in Psychroflexus aurantiacus.
